Amino acid metabolism > biosynthesis > aspartate family > aspartate-derived amino acids > isoleucine > threonine reactive imine intermediate deaminase (RidA)
Tripterygium wilfordii, MapMan bin assignment (PLAZA 5.0)

Identifier: 4.1.2.2.8.1
Parent bin: Amino acid metabolism > biosynthesis > aspartate family > aspartate-derived amino acids > isoleucine

Genes assigned to this bin (1):
- TWI39G1026
